Organism: Elaeis guineensis
Source: MapMan bin assignment (PLAZA 5.0)

Genes assigned to this bin (4):
p5.00_sc00002_p0057, p5.00_sc00005_p0201, p5.00_sc00020_p0065, p5.00_sc00042_p0069

MapMan bin: Coenzyme metabolism > prenylquinone biosynthesis > 4-hydroxybenzoate biosynthesis > p-coumarate:CoA ligase (4CL)
Identifier: 7.8.1.1
Parent bin: Coenzyme metabolism > prenylquinone biosynthesis > 4-hydroxybenzoate biosynthesis
